# Protein modification > lipidation > glycophosphatidylinositol (GPI) anchor addition

Organism: Oryza brachyantha
Source: MapMan bin assignment (PLAZA 5.0)

Protein modification > lipidation > glycophosphatidylinositol (GPI) anchor addition > GPI pre-assembly (16):
- LOC102703836 (mannosyltransferase APTG1)
- LOC102704821 (phosphatidylinositol N-acetylglucosaminyltransferase subunit A)
- LOC102711418 (GPI ethanolamine phosphate transferase 3)
- LOC102715543 (phosphatidylinositol N-acetylglucosaminyltransferase subunit C)
- LOC102715547 (GPI ethanolamine phosphate transferase 1)
- LOC102720790 (probable N-acetylglucosaminyl-phosphatidylinositol de-N-acetylase)
- OB01G52540
- OB02G29690
- OB03G12250
- OB03G35010
- OB03G36480
- OB05G14270
- OB05G18130
- OB05G22200
- OB12G20600
- OB12G24530

Protein modification > lipidation > glycophosphatidylinositol (GPI) anchor addition > GPI transamidase complex (6):
LOC102700678, OB02G19290, LOC102722174, OB11G20620, LOC102718899, OB02G17950

Identifier: 18.3.4
Parent bin: Protein modification > lipidation
Child terms with annotated genes: Protein modification > lipidation > glycophosphatidylinositol (GPI) anchor addition > GPI pre-assembly (16); Protein modification > lipidation > glycophosphatidylinositol (GPI) anchor addition > GPI transamidase complex (6)
